Oxidative phosphorylation in Euroglyphus maynei

Class: Energy metabolism. Proteins placed by automatic annotation (unreviewed entries).

Other members. Genes: BLA29_008965 (A0A1Y3BKR7), BLA29_001105 (A0A1Y3BQ09)
